Thiamine diphosphate biosynthesis in Paenibacillus durus

Class: Cofactor biosynthesis. Proteins placed by automatic annotation (unreviewed entries).

Sub-pathway: 4-methyl-5-(2-phosphoethyl)-thiazole from 5-(2-hydroxyethyl)-4-methylthiazole
Step 1 of 1: hydroxyethylthiazole kinase (EC 2.7.1.50). Genes: thiM (PDUR_13050, A0A089HQR6)
  5-(2-hydroxyethyl)-4-methylthiazole + ATP = 4-methyl-5-(2-phosphooxyethyl)-thiazole + ADP + H(+) [RHEA:24212]

Sub-pathway: thiamine phosphate from 4-amino-2-methyl-5-diphosphomethylpyrimidine and 4-methyl-5-(2-phosphoethyl)-thiazole
Step 1 of 1: thiamine phosphate synthase (EC 2.5.1.3). Genes: thiE (PDUR_13040, A0A089HL79)
  4-methyl-5-(2-phosphooxyethyl)-thiazole + 4-amino-2-methyl-5-(diphosphooxymethyl)pyrimidine + H(+) = thiamine phosphate + diphosphate [RHEA:22328]
  2-[(2R,5Z)-2-carboxy-4-methylthiazol-5(2H)-ylidene]ethyl phosphate + 4-amino-2-methyl-5-(diphosphooxymethyl)pyrimidine + 2 H(+) = thiamine phosphate + CO2 + diphosphate [RHEA:47844]
  2-(2-carboxy-4-methylthiazol-5-yl)ethyl phosphate + 4-amino-2-methyl-5-(diphosphooxymethyl)pyrimidine + 2 H(+) = thiamine phosphate + CO2 + diphosphate [RHEA:47848]

Not placed at a step:
Member: tRNA uracil 4-sulfurtransferase (EC 2.8.1.4). Genes: thiI (PDUR_19985, A0A089IYD3)
  [ThiI sulfur-carrier protein]-S-sulfanyl-L-cysteine + a uridine in tRNA + 2 reduced [2Fe-2S]-[ferredoxin] + ATP + H(+) = [ThiI sulfur-carrier protein]-L-cysteine + a 4-thiouridine in tRNA + 2 oxidized [2Fe-2S]-[ferredoxin] + AMP + diphosphate [RHEA:24176]
  [ThiS sulfur-carrier protein]-C-terminal Gly-Gly-AMP + S-sulfanyl-L-cysteinyl-[cysteine desulfurase] + AH2 = [ThiS sulfur-carrier protein]-C-terminal-Gly-aminoethanethioate + L-cysteinyl-[cysteine desulfurase] + A + AMP + 2 H(+) [RHEA:43340]
Member: phosphomethylpyrimidine synthase (EC 4.1.99.17). Genes: thiC (PDUR_15335, A0A089IVY3)
  5-amino-1-(5-phospho-beta-D-ribosyl)imidazole + S-adenosyl-L-methionine = 4-amino-2-methyl-5-(phosphooxymethyl)pyrimidine + CO + 5'-deoxyadenosine + formate + L-methionine + 3 H(+) [RHEA:24840]
Member: thiazole synthase (EC 2.8.1.10). Genes: thiG (PDUR_09870, A0A089HN93)
  [ThiS sulfur-carrier protein]-C-terminal-Gly-aminoethanethioate + 2-iminoacetate + 1-deoxy-D-xylulose 5-phosphate = [ThiS sulfur-carrier protein]-C-terminal Gly-Gly + 2-[(2R,5Z)-2-carboxy-4-methylthiazol-5(2H)-ylidene]ethyl phosphate + 2 H2O + H(+) [RHEA:26297]
